A KEGG organism pathway
Organism: Brachybacterium saurashtrense (Prokaryotes > Bacteria > Actinomycetota > Brachybacterium)
Projected from a reference pathway through KEGG orthologs, so not all of it need apply to this organism.

## Reactions
* L-Tyrosine => L-Tyrosyl-tRNA(Tyr). ATP + L-Tyrosine + tRNA(Tyr) <=> AMP + Diphosphate + L-Tyrosyl-tRNA(Tyr) (R02918, EC 6.1.1.1). Catalysed by tyrosyl-tRNA synthetase: DWV08_08260.
* L-Alanine => L-Alanyl-tRNA. ATP + L-Alanine + tRNA(Ala) <=> AMP + Diphosphate + L-Alanyl-tRNA (R03038, EC 6.1.1.7). Catalysed by alanyl-tRNA synthetase: DWV08_05670.
* L-Arginine => L-Arginyl-tRNA(Arg). ATP + L-Arginine + tRNA(Arg) <=> AMP + Diphosphate + L-Arginyl-tRNA(Arg) (R03646, EC 6.1.1.19). Catalysed by arginyl-tRNA synthetase: DWV08_00615.
* L-Asparaginyl-tRNA(Asn) => L-Aspartyl-tRNA(Asn). L-Asparaginyl-tRNA(Asn) + L-Glutamate + Orthophosphate + ADP <=> L-Aspartyl-tRNA(Asn) + L-Glutamine + ATP + H2O (R04212, EC 6.3.5.6). Catalysed by aspartyl-tRNA(Asn)/glutamyl-tRNA(Gln) amidotransferase subunit A: DWV08_06865; aspartyl-tRNA(Asn)/glutamyl-tRNA(Gln) amidotransferase subunit B: DWV08_06860; aspartyl-tRNA(Asn)/glutamyl-tRNA(Gln) amidotransferase subunit C: DWV08_06870.
* L-Cysteine => L-Cysteinyl-tRNA(Cys). ATP + L-Cysteine + tRNA(Cys) <=> AMP + Diphosphate + L-Cysteinyl-tRNA(Cys) (R03650, EC 6.1.1.16). Catalysed by cysteinyl-tRNA synthetase: DWV08_03605.
* Glutaminyl-tRNA => L-Glutamyl-tRNA(Gln). Glutaminyl-tRNA + L-Glutamate + Orthophosphate + ADP <=> L-Glutamyl-tRNA(Gln) + L-Glutamine + ATP + H2O (R03905, EC 6.3.5.7). Catalysed by aspartyl-tRNA(Asn)/glutamyl-tRNA(Gln) amidotransferase subunit A: DWV08_06865; aspartyl-tRNA(Asn)/glutamyl-tRNA(Gln) amidotransferase subunit B: DWV08_06860; aspartyl-tRNA(Asn)/glutamyl-tRNA(Gln) amidotransferase subunit C: DWV08_06870.
* Glycine => Glycyl-tRNA(Gly). ATP + Glycine + tRNA(Gly) <=> AMP + Diphosphate + Glycyl-tRNA(Gly) (R03654, EC 6.1.1.14). Catalysed by glycyl-tRNA synthetase: DWV08_05925.
* L-Histidine => L-Histidyl-tRNA(His). ATP + L-Histidine + tRNA(His) <=> AMP + Diphosphate + L-Histidyl-tRNA(His) (R03655, EC 6.1.1.21). Catalysed by histidyl-tRNA synthetase: DWV08_04510.
* L-Isoleucine => L-Isoleucyl-tRNA(Ile). ATP + L-Isoleucine + tRNA(Ile) <=> AMP + Diphosphate + L-Isoleucyl-tRNA(Ile) (R03656, EC 6.1.1.5). Catalysed by isoleucyl-tRNA synthetase: DWV08_02155.
* L-Leucine => L-Leucyl-tRNA. ATP + L-Leucine + tRNA(Leu) <=> AMP + Diphosphate + L-Leucyl-tRNA (R03657, EC 6.1.1.4). Catalysed by leucyl-tRNA synthetase: DWV08_03540.
* L-Lysine => L-Lysyl-tRNA. ATP + L-Lysine + tRNA(Lys) <=> AMP + Diphosphate + L-Lysyl-tRNA (R03658, EC 6.1.1.6). Catalysed by lysyl-tRNA synthetase, class II: lysS (DWV08_03705).
* L-Methionine => L-Methionyl-tRNA. ATP + L-Methionine + tRNA(Met) <=> AMP + Diphosphate + L-Methionyl-tRNA (R03659, EC 6.1.1.10). Catalysed by methionyl-tRNA synthetase: DWV08_06165.
* L-Methionyl-tRNA + 10-Formyltetrahydrofolate <=> Tetrahydrofolate + N-Formylmethionyl-tRNA (R03940, EC 2.1.2.9). Catalysed by methionyl-tRNA formyltransferase: DWV08_05555.
* L-Phenylalanine => L-Phenylalanyl-tRNA(Phe). ATP + L-Phenylalanine + tRNA(Phe) <=> AMP + Diphosphate + L-Phenylalanyl-tRNA(Phe) (R03660, EC 6.1.1.20). Catalysed by phenylalanyl-tRNA synthetase alpha chain: DWV08_08315; phenylalanyl-tRNA synthetase beta chain: DWV08_08310.
* L-Proline => L-Prolyl-tRNA(Pro). ATP + L-Proline + tRNA(Pro) <=> AMP + Diphosphate + L-Prolyl-tRNA(Pro) (R03661, EC 6.1.1.15). Catalysed by prolyl-tRNA synthetase: DWV08_02395.
* L-Serine => L-Seryl-tRNA(Ser). ATP + L-Serine + tRNA(Ser) <=> AMP + Diphosphate + L-Seryl-tRNA(Ser) (R03662, EC 6.1.1.11). Catalysed by seryl-tRNA synthetase: DWV08_00775.
* L-Threonine => L-Threonyl-tRNA(Thr). ATP + L-Threonine + tRNA(Thr) <=> AMP + Diphosphate + L-Threonyl-tRNA(Thr) (R03663, EC 6.1.1.3). Catalysed by threonyl-tRNA synthetase: DWV08_04440.
* L-Tryptophan => L-Tryptophanyl-tRNA(Trp). ATP + L-Tryptophan + tRNA(Trp) <=> AMP + Diphosphate + L-Tryptophanyl-tRNA(Trp) (R03664, EC 6.1.1.2). Catalysed by tryptophanyl-tRNA synthetase: trpS (DWV08_03420).
* L-Valine => L-Valyl-tRNA(Val). ATP + L-Valine + tRNA(Val) <=> AMP + Diphosphate + L-Valyl-tRNA(Val) (R03665, EC 6.1.1.9). Catalysed by valyl-tRNA synthetase: valS (DWV08_02095).
* L-Aspartate => L-Aspartyl-tRNA(Asp). tRNA(Asp) + L-Aspartate + ATP <=> L-Aspartyl-tRNA(Asp) + Diphosphate + AMP (R05577, EC 6.1.1.12). Catalysed by aspartyl-tRNA synthetase: DWV08_04525.
* L-Glutamate => L-Glutamyl-tRNA(Glu). tRNA(Glu) + L-Glutamate + ATP <=> L-Glutamyl-tRNA(Glu) + Diphosphate + AMP (R05578, EC 6.1.1.17). Catalysed by glutamyl-tRNA synthetase: DWV08_15095, DWV08_06730.
* L-Serine => L-Seryl-tRNA(Sec). ATP + L-Serine + tRNA(Sec) <=> AMP + Diphosphate + L-Seryl-tRNA(Sec) (R08218, EC 6.1.1.11). Catalysed by seryl-tRNA synthetase: DWV08_00775.
* L-Seryl-tRNA(Sec) => L-Selenocysteinyl-tRNA(Sec). L-Seryl-tRNA(Sec) + Selenophosphoric acid <=> L-Selenocysteinyl-tRNA(Sec) + Orthophosphate (R08219, EC 2.9.1.1). Catalysed by L-seryl-tRNA(Ser) seleniumtransferase: DWV08_02085.

## Other genes on the map
* DWV08_03820: tRNA-Ala [K14218]
* DWV08_06515: tRNA-Ala [K14218]
* DWV08_14040: tRNA-Ala [K14218]
* DWV08_09710: tRNA-Arg [K14219]
* DWV08_07125: tRNA-Arg [K14219]
* DWV08_11240: tRNA-Arg [K14219]
* DWV08_07245: tRNA-Arg [K14219]
* DWV08_05870: tRNA-Asn [K14220]
* DWV08_10115: tRNA-Asp [K14221]
* DWV08_04285: tRNA-Cys [K14222]
* DWV08_06725: tRNA-Gln [K14223]
* DWV08_04055: tRNA-Gln [K14223]
* DWV08_06715: tRNA-Glu [K14224]
* DWV08_10105: tRNA-Glu [K14224]
* DWV08_06720: tRNA-Glu [K14224]
* DWV08_10415: tRNA-Gly [K14225]
* DWV08_02010: tRNA-Gly [K14225]
* DWV08_04270: tRNA-Gly [K14225]
* DWV08_04280: tRNA-Gly [K14225]
* DWV08_07300: tRNA-His [K14226]
* DWV08_14030: tRNA-Ile [K14227]
* DWV08_01330: tRNA-Leu [K14228]
* DWV08_07440: tRNA-Leu [K14228]
* DWV08_13830: tRNA-Leu [K14228]
* DWV08_04965: tRNA-Leu [K14228]
* DWV08_05645: tRNA-Leu [K14228]
* DWV08_07410: tRNA-Lys [K14229]
* DWV08_09915: tRNA-Lys [K14229]
* DWV08_08155: tRNA-Met [K14230]
* DWV08_05880: tRNA-Met [K14230]
* DWV08_07205: tRNA-Met [K14230]
* DWV08_11075: tRNA-Met [K14230]
* DWV08_10125: tRNA-Phe [K14231]
* DWV08_10850: tRNA-Pro [K14232]
* DWV08_05230: tRNA-Pro [K14232]
* DWV08_02015: tRNA-Pro [K14232]
* DWV08_12100: tRNA-Ser [K14233]
* DWV08_00810: tRNA-Ser [K14233]
* DWV08_15790: tRNA-Ser [K14233]
* DWV08_00930: tRNA-Ser [K14233]
* DWV08_10070: tRNA-Thr [K14234]
* DWV08_01105: tRNA-Thr [K14234]
* DWV08_08160: tRNA-Thr [K14234]
* DWV08_09495: tRNA-Trp [K14235]
* DWV08_08165: tRNA-Tyr [K14236]
* DWV08_04265: tRNA-Val [K14237]
* DWV08_05820: tRNA-Val [K14237]
* DWV08_04275: tRNA-Val [K14237]
* DWV08_04290: tRNA-Val [K14237]
* DWV08_02080: tRNA-Sec [K14238]

The pathway described above: Aminoacyl-tRNA biosynthesis - Brachybacterium saurashtrense
KEGG pathway bsau00970
Class: Genetic Information Processing > Translation
